# Nitrotoluene degradation - Blautia luti
KEGG pathway blui00633
Organism: Blautia luti (Prokaryotes > Bacteria > Clostridia > Blautia)
Genes are placed on KEGG's reference pathway by orthology. The organism may not use every step.
Only part of this genome's gene assignments is listed here.
Class: Metabolism > Xenobiotics biodegradation and metabolism

Reactions
* 2,4-Diamino-6-nitrotoluene <=> 2,4-Diamino-6-hydroxylaminotoluene (R08034, EC 1.2.7.4). Catalysed by anaerobic carbon-monoxide dehydrogenase catalytic subunit: cooS (Blut17040_19240).
